UDP-alpha-D-glucuronate biosynthesis in Acidithiobacillus thiooxidans ATCC 19377

Class: Nucleotide-sugar biosynthesis. Proteins placed by automatic annotation (unreviewed entries).

Sub-pathway: UDP-alpha-D-glucuronate from UDP-alpha-D-glucose
Step 1 of 1: UDP-glucose 6-dehydrogenase (EC 1.1.1.22). Genes: udg (GCD22_01048, A0A5P9XP46)
  UDP-alpha-D-glucose + 2 NAD(+) + H2O = UDP-alpha-D-glucuronate + 2 NADH + 3 H(+) [RHEA:23596]
